767916.3 (emmamglass/ProbioticsAndWomensHealth): Biosynthesis of type II polyketide products
Organism: Mycobacterium paraense
7 reactions and 6 genes.
The model file names no subsystems; reactions are grouped by the subsystem or pathway that their identifiers have in BiGG, VMH, KEGG or MetaCyc, so a group may be only a fragment of its pathway.
The model names genes by KEGG entries, such as mil:ML5_4423. These are probably homologs, not this organism's own genes.

- epsilon-Rhodomycin T + H2O ⇌ 15-Demethoxy-epsilon-rhodomycin + H+ + Methanol in the cytosol. epsilon-rhodomycin-T acylhydrolase, encoded by ag:AAA83422.
- Aklanonic acid + S-Adenosyl-L-methionine ⇌ Aklanonic acid methyl ester + S-Adenosyl-homocysteine in the cytosol. S-Adenosyl-L-Methionine:Aklanonic-Acid O-Methyltransferase (EC 2.1.1.-, 2.1.1.288), encoded by mil:ML5_4423.
- Nogalonic acid + S-Adenosyl-L-methionine ⇌ NAME + S-Adenosyl-homocysteine in the cytosol. S-Adenosyl-L-Methionine:Nogalonic-Acid O-Methyltransferase (EC 2.1.1.-), encoded by mil:ML5_4423.
- (S)-DNPA + 2 H+ ⇌ 5-Deoxodihydrokalafungin in the cytosol. rxn04527, encoded by cai:Caci_6496 or sco:SCO5075.
- dTDP-beta-D-mycarose + Premithramycin A2' ⇌ Premithramycin A3 + dTDP in the cytosol. rxn04550 (EC 2.4.1.-), encoded by ag:CAK50784.
- (1R,2R,4S)-2-ethyl-2,7-dihydroxy-1-(methoxycarbonyl)-6,11-dioxo-4-{[2,3,6-trideoxy-4-O-{2,6-dideoxy-4-O-[(2S,5S,6S)-5-hydroxy-6-methyltetrahydro-2H-pyran-2-yl]-alpha-L-lyxo-hexopyranosyl}-3-(dimethylammonio)-alpha-L-lyxo-hexopyranosyl]oxy}-1,2,3,4,6,11-hexahydrotetracen-5-olate + O2 → (1R,2R,4S)-2-ethyl-2,7-dihydroxy-1-(methoxycarbonyl)-6,11-dioxo-4-{[2,3,6-trideoxy-4-O-{2,6-dideoxy-4-O-[(2R,6S)-6-methyl-5-oxotetrahydro-2H-pyran-2-yl]-alpha-L-lyxo-hexopyranosyl}-3-(dimethylammonio)-alpha-L-lyxo-hexopyranosyl]oxy}-1,2,3,4,6,11-hexahydrotetracen-5-olate + H2O2 in the cytosol. aclacinomycin N:oxygen oxidoreductase (EC 1.1.3.-, 1.1.3.45), encoded by ag:ABI15166.
- O2 + (1R,2R,4S)-2-ethyl-2,7-dihydroxy-1-(methoxycarbonyl)-6,11-dioxo-4-{[2,3,6-trideoxy-4-O-{2,6-dideoxy-4-O-[(2R,6S)-6-methyl-5-oxotetrahydro-2H-pyran-2-yl]-alpha-L-lyxo-hexopyranosyl}-3-(dimethylammonio)-alpha-L-lyxo-hexopyranosyl]oxy}-1,2,3,4,6,11-hexahydrotetracen-5-olate → (1R,2R,4S)-2-ethyl-2,7-dihydroxy-1-(methoxycarbonyl)-6,11-dioxo-4-{[2,3,6-trideoxy-4-O-{2,6-dideoxy-4-O-[(2R,6S)-6-methyl-5-oxo-5,6-dihydro-2H-pyran-2-yl]-alpha-L-lyxo-hexopyranosyl}-3-(dimethylazaniumyl)-alpha-L-lyxo-hexopyranosyl]oxy}-1,2,3,4,6,11-hexahydrotetracen-5-olate + H2O2 in the cytosol. aclacinomycin A:oxygen oxidoreductase (EC 1.3.3.-, 1.3.3.14), encoded by ag:ABI15166.